Organism: Chenopodium quinoa
Source: MapMan bin assignment (PLAZA 5.0)

Genes assigned to this bin (4):
LOC110726080, AUR62011121, LOC110725655, AUR62032159

MapMan bin: RNA processing > pre-mRNA splicing > U2-type-intron-specific major spliceosome > U4/U6 small nuclear ribonucleoprotein particle (snRNP) > protein factor (NHP2L1/SNU13)
Identifier: 16.2.1.3.4
Parent bin: RNA processing > pre-mRNA splicing > U2-type-intron-specific major spliceosome > U4/U6 small nuclear ribonucleoprotein particle (snRNP)
